A KEGG organism pathway
Organism: Agelaius tricolor (tricolored blackbird) (Eukaryotes > Animals > Birds > Passeriformes)
The steps and any description are KEGG's general ones. This genome's genes are matched to them by orthology.
Only part of this genome's gene assignments is listed here.

Interactions and regulation (reference wiring, genes placed by orthology)
Key: -> activation, -| inhibition, => induced expression, =| repressed expression, --- binding, -+- dissociation, ..> indirect effect, -/- lost interaction, ... state change.
CASP3 -> XKR9 group (XKR9, XKR4, XKR7, XKR6)
CASP3 -| ATP8A1 group (ATP8A1, ATP8A2, ATP11A, ATP11B, ATP11C)
XKR9 group --- BSG
XKR9 group ... Phosphatidylserine
Phosphatidylserine --- MFGE8; GAS6; PROS1; ADGRB1; 139597967 [TIMD4]; STAB1/STAB2
MFGE8 --- ITGAV
ITGAV --- ITGB3/ITGB5
ITGB3/ITGB5 --- PTK2
PTK2 phosphorylates BCAR1
BCAR1 --- CRKL/CRK
CRKL/CRK -> DOCK1 (binding/association)
DOCK1 -> RAC1
RAC1 -> ABCA1/ABCA7
GAS6 --- MERTK; 139586547 [AXL]; TYRO3
MERTK -> MAPK1 (indirect effect)
MAPK1 => PTGS2; ATP2A1/ATP2A2/ATP2A3 (indirect effect)
PTGS2 -> Prostaglandin E2 (indirect effect)
Prostaglandin E2 -> PTGER2/PTGER4
PTGER2/PTGER4 -> CREB1 (indirect effect)
ATP2A1/ATP2A2/ATP2A3 -| CAMK2B group (CAMK2B, CAMK2D, CAMK2G, CAMK2A) (indirect effect)
CAMK2B group phosphorylates MAPK11 group (MAPK11, MAPK12, MAPK13, MAPK14)
MAPK11 group phosphorylates MAPKAPK2
MAPKAPK2 ... ALOX5 (phosphorylation)
139586547 [AXL] --- ELMO1
ELMO1 --- DOCK1
TYRO3 --- ELMO1
PROS1 --- MERTK; TYRO3
ADGRB1 --- ELMO1
139597967 [TIMD4] -> RAC1
STAB1/STAB2 --- GULP1
GULP1 -> RAC1
ATP8A1 group --- CDC50A/139593016 [TMEM30]
ATP8A1 group ... Phosphatidylserine
ATP --- P2RY2/P2RY12
UTP --- P2RY2/P2RY12
Sphingosine 1-phosphate --- S1PR1
S1PR1 -> NFATC2/NFATC1/NFATC3
NFATC2/NFATC1/NFATC3 => HIF1A/ARNT
HIF1A/ARNT => EPO
139596385 [CX3CL1] --- 139591202 [CX3CR1]
139591202 [CX3CR1] => MERTK (indirect effect)
THBS1 --- CD36
CD36 -> MAP2K1/MAP2K2 (indirect effect)
MAP2K1/MAP2K2 phosphorylates MAPK1
ANO6 group (ANO6, ANO3, ANO4, ANO5, ANO9) ... Phosphatidylserine
CALR --- LRP1; C1QA/C1QB/C1QC
C1QA/C1QB/C1QC --- LRP1; 139599971 [SCARF1]
LRP1 --- GULP1
139599971 [SCARF1] --- GULP1
PECAM1 --- PECAM1
PECAM1 -> PTPN6
ADAM17/ADAM10 -| MERTK
MEGF11/MEGF10 --- C1QA/C1QB/C1QC; GULP1
JAK2 phosphorylates MAPK1
MAPK1 -> CEBPB
CEBPB => PPARG
PPARG --- RXRA
PPARG => MERTK; GAS6; MFGE8; CD36
RAB5A/RAB5B/RAB5C --- TGFBRAP1 group (TGFBRAP1, VPS8, VPS11, VPS16, VPS18, VPS33A)
S-Adenosyl-L-methionine -> DNMT3A
DNMT3A -| DUSP16 group (DUSP16, DUSP8, DUSP4, DUSP7, DUSP5) (indirect effect)
DUSP16 group -| MAPK1
NAD+ -> SIRT1
SIRT1 -> PBX1
PBX1 => IL10
SLC66A1 ... L-Arginine
VPS11 group (VPS11, VPS16, VPS18, VPS33A, VPS39, VPS41) --- RAB7A/RAB7B
NR1H3 => ABCA1/ABCA7
PLA2G15 -> PPARD/PPARG

Genes
UQCRFS1 (139596237): ubiquinol-cytochrome c reductase iron-sulfur subunit [K00411; EC 7.1.1.8]
ALOX5 (139595580): arachidonate 5-lipoxygenase [K00461; EC 1.13.11.34]
ARG2 (139590054): arginase [K01476; EC 3.5.3.1]
ODC1 (139596513): ornithine decarboxylase [K01581; EC 4.1.1.17]
CASP3 (139592391): caspase-3 [K02187; EC 3.4.22.56]
PANX1 (139592685): pannexin-1 [K03443]
PROS1 (139593120): protein S [K03908]
C1QA (139600647): complement C1q subcomponent subunit A [K03986]
C1QB (139600649): complement C1q subcomponent subunit B [K03987]
C1QC (139600648): complement C1q subcomponent subunit C [K03988]
139591202: CX3C chemokine receptor 1 [K04192]
PTGER2 (139589620): prostaglandin E receptor 2 [K04259]
PTGER4 (139589251): prostaglandin E receptor 4 [K04261]
P2RY2 (139585272): P2Y purinoceptor 2 [K04269]
S1PR1 (139594272): sphingosine 1-phosphate receptor 1 [K04288]
P2RY12 (139595201): P2Y purinoceptor 12 [K04298]
MAP2K1 (139596713): dual specificity mitogen-activated protein kinase kinase 1 [K04368; EC 2.7.12.2]
MAP2K2 (139602388): dual specificity mitogen-activated protein kinase kinase 2 [K04369; EC 2.7.12.2]
MAPK1 (139598700): mitogen-activated protein kinase 1 [K04371; EC 2.7.11.24]
RAC1 (139598109): ras-related C3 botulinum toxin substrate 1 [K04392]
CASP7 (139599191): caspase 7 [K04397; EC 3.4.22.60]
CRKL (139598820): crk-like protein isoform X1 [K04438]
CRK (139600068): adapter molecule crk isoform X1 [K04438]
MAPK11 (139588431): mitogen-activated protein kinase 11 [K04441; EC 2.7.11.24]
MAPK12 (139588433): mitogen-activated protein kinase 12 isoform X1 [K04441; EC 2.7.11.24]
MAPK13 (139601429): mitogen-activated protein kinase 13 [K04441; EC 2.7.11.24]
MAPK14 (139601430): mitogen-activated protein kinase 14 isoform X1 [K04441; EC 2.7.11.24]
MAPKAPK2 (139601242): mitogen-activated protein kinase-activated protein kinase 2 [K04443; EC 2.7.11.1]
NFATC1 (139601532): nuclear factor of activated T-cells, cytoplasmic 1 [K04446]
JAK2 (139589051): Janus kinase 2 [K04447; EC 2.7.10.2]
DUSP16 (139587765): dual specificity protein phosphatase [K04459; EC 3.1.3.16, 3.1.3.48]
DUSP8 (139590288): dual specificity protein phosphatase [K04459; EC 3.1.3.16, 3.1.3.48]
DUSP4 (139592169): dual specificity protein phosphatase [K04459; EC 3.1.3.16, 3.1.3.48]
DUSP7 (139595974): dual specificity protein phosphatase [K04459; EC 3.1.3.16, 3.1.3.48]
DUSP5 (139599176): dual specificity protein phosphatase [K04459; EC 3.1.3.16, 3.1.3.48]
PPARD (139601235): peroxisome proliferator-activated receptor delta [K04504]
CAMK2B (139585213): calcium/calmodulin-dependent protein kinase (CaM kinase) II [K04515; EC 2.7.11.17]
CAMK2D (139591964): calcium/calmodulin-dependent protein kinase (CaM kinase) II [K04515; EC 2.7.11.17]
CAMK2G (139595542): calcium/calmodulin-dependent protein kinase (CaM kinase) II [K04515; EC 2.7.11.17]
CAMK2A (139597729): calcium/calmodulin-dependent protein kinase (CaM kinase) II [K04515; EC 2.7.11.17]
LRP1 (139604753): low-density lipoprotein receptor-related protein 1 (alpha-2-macroglobulin receptor) [K04550]
ADGRB1 (139587496): adhesion G protein-coupled receptor B1 isoform X1 [K04596]
SPHK1 (139602646): sphingosine kinase [K04718; EC 2.7.1.91]
139586547: AXL receptor tyrosine kinase [K05115; EC 2.7.10.1]
TYRO3 (139590140): TYRO3 protein tyrosine kinase 3 [K05116; EC 2.7.10.1]
MERTK (139602811): c-mer proto-oncogene tyrosine kinase [K05117; EC 2.7.10.1]
EPO (139586731): erythropoietin [K05437]
IL10 (139601329): interleukin 10 [K05443]
GAS6 (139591723): growth arrest-specific 6 [K05464]
139596385: C-X3-C motif chemokine 1 [K05508]
ABCA1 (139588908): ATP-binding cassette, subfamily A (ABC1), member 1 [K05641]
ABCA7 (139602356): ATP-binding cassette, subfamily A (ABC1), member 1 [K05641]
PTPN6 (139592827): tyrosine-protein phosphatase non-receptor type 6 [K05697; EC 3.1.3.48]
PTK2 (139587487): focal adhesion kinase 1 isoform X1 [K05725; EC 2.7.10.2]
BCAR1 (139596323): breast cancer anti-estrogen resistance protein 1 isoform X1 [K05726]
ATP2A1 (139587075): P-type Ca2+ transporter type 2A [K05853; EC 7.2.2.10]
ATP2A2 (139598538): P-type Ca2+ transporter type 2A [K05853; EC 7.2.2.10]
ATP2A3 (139600096): P-type Ca2+ transporter type 2A [K05853; EC 7.2.2.10]
CREB1 (139593602): cyclic AMP-responsive element-binding protein 1 [K05870]
ADAM17 (139596649): disintegrin and metalloproteinase domain-containing protein 17 [K06059; EC 3.4.24.86]
PLA2G15 (139596291): lysophospholipase III [K06129; EC 3.1.1.5]
CD36 (139588523): CD36 antigen [K06259]
CD47 (139592990): CD47 antigen (Rh-related antigen, integrin-associated signal transducer) [K06266]
PECAM1 (139601931): platelet/endothelial cell adhesion molecule [K06471]
ITGAV (139593508): integrin alpha-V [K06487]
ITGB3 (139601739): integrin beta-3 [K06493]
BSG (139602350): basigin [K06535]
ITGB5 (139593866): integrin beta-5 [K06588]
ADAM10 (139596915): disintegrin and metalloproteinase domain-containing protein 10 [K06704; EC 3.4.24.81]
PTPN11 (139598597): tyrosine-protein phosphatase non-receptor type 11 [K07293; EC 3.1.3.48]
SLC2A1 (139600629): MFS transporter, SP family, solute carrier family 2 (facilitated glucose transporter), member 1 [K07299]
RAB14 (139603464): Ras-related protein Rab-14 [K07881]
RAB5A (139591118): Ras-related protein Rab-5A [K07887]
RAB5B (139586823): Ras-related protein Rab-5B [K07888]
RAB5C (139601463): Ras-related protein Rab-5C [K07889]
RAB7A (139595894): Ras-related protein Rab-7A [K07897; EC 3.6.5.2]
RAB7B (139601328): Ras-related protein Rab-7B [K07898]
RAB17 (139593398): Ras-related protein Rab-17 [K07909]
CALR (139585907): calreticulin [K08057]
SLC16A1 (139601221): MFS transporter, MCT family, solute carrier family 16 (monocarboxylic acid transporters), member 1 [K08179]
HIF1A (139589682): hypoxia-inducible factor 1 alpha [K08268]
RXRA (139603244): retinoid X receptor alpha [K08524]
PPARG (139596062): peroxisome proliferator-activated receptor gamma [K08530]
NR1H3 (139590196): liver X receptor alpha [K08536]
CPT1A (139590249): carnitine O-palmitoyltransferase 1, liver isoform [K08765; EC 2.3.1.21]
ARNT (139585070): aryl hydrocarbon receptor nuclear translocator [K09097]
PBX1 (139594128): pre-B-cell leukemia transcription factor 1 [K09355]
CEBPB (139599457): CCAAT/enhancer binding protein (C/EBP), beta [K10048]
CH25H (139595606): cholesterol 25-hydroxylase [K10223; EC 1.14.99.38]
SIRT1 (139595338): NAD-dependent protein deacetylase sirtuin 1 [K11411; EC 2.3.1.286]
PTGS2 (139594186): prostaglandin-endoperoxide synthase 2 [K11987; EC 1.14.99.1]
ELMO1 (139591249): engulfment and cell motility protein 1 [K12366]
SGK1 (139594307): serum/glucocorticoid-regulated kinase 1 [K13302; EC 2.7.11.1]
DOCK1 (139599271): dedicator of cytokinesis protein 1 isoform X1 [K13708]
ATP8A1 (139592494): phospholipid-transporting ATPase [K14802; EC 7.6.2.1]
ATP8A2 (139593280): phospholipid-transporting ATPase [K14802; EC 7.6.2.1]
PLA2G6 (139588016): calcium-independent phospholipase A2 [K16343; EC 3.1.1.4]
THBS1 (139590034): thrombospondin-1 [K16857]
MFGE8 (139596788): lactadherin [K17253]
NFATC2 (139599384): nuclear factor of activated T-cells, cytoplasmic 2 [K17332]
NFATC3 (139596288): nuclear factor of activated T-cells, cytoplasmic 3 [K17333]
DNMT3A (139584864): DNA (cytosine-5)-methyltransferase 3 [K17398; EC 2.1.1.37]
STAB2 (139587786): stabilin-2 [K19013]
STAB1 (139595977): stabilin-1 [K19020]
ANO5 (139584820): anoctamin-5 [K19480]
ANO3 (139585514): anoctamin-3 [K19498]
ANO4 (139588165): anoctamin-4 [K19499]
ANO6 (139588346): anoctamin-6 [K19500]
ANO9 (139590635): anoctamin-9 [K19503]
CPT1B (139585650): carnitine O-palmitoyltransferase 1, muscle isoform [K19523; EC 2.3.1.21]
TGFBRAP1 (139591749): vacuolar protein sorting-associated protein 3 [K20177]
VPS8 (139594835): vacuolar protein sorting-associated protein 8 [K20178]
VPS11 (139600863): vacuolar protein sorting-associated protein 11 [K20179]
VPS16 (139604672): vacuolar protein sorting-associated protein 16 [K20180]
VPS18 (139590161): vacuolar protein sorting-associated protein 18 [K20181]
VPS33A (139598563): vacuolar protein sorting-associated protein 33A [K20182]
VPS39 (139590128): Vam6/Vps39-like protein vacuolar protein sorting-associated protein 39 [K20183]
VPS41 (139591301): vacuolar protein sorting-associated protein 41 [K20184]
GULP1 (139593513): PTB domain-containing engulfment adapter protein 1 [K23285]
SLC66A1 (139600770): solute carrier family 66 (lysosomal lysine-arginine transporter), member 1 [K23678]
MEGF11 (139596715): multiple epidermal growth factor-like domains protein 10/11 [K24068]
MEGF10 (139604098): multiple epidermal growth factor-like domains protein 10/11 [K24068]
139599971: scavenger receptor class F member 1 [K24318]
XKR4 (139586258): XK-related protein 4/6/7 [K26811]
XKR7 (139599391): XK-related protein 4/6/7 [K26811]
XKR6 (139599963): XK-related protein 4/6/7 [K26811]
XKR9 (139600781): XK-related protein 9 [K26814]
ATP11A (139591708): phospholipid-transporting ATPase [K26934; EC 7.6.2.1]
ATP11B (139595071): phospholipid-transporting ATPase [K26934; EC 7.6.2.1]
ATP11C (139597134): phospholipid-transporting ATPase [K26934; EC 7.6.2.1]
139593016: cell cycle control protein 50 [K26935]
CDC50A (139598336): cell cycle control protein 50 [K26935]
139597967: T-cell immunoglobulin and mucin domain-containing protein 4 [K26936]

The pathway described above: Efferocytosis - Agelaius tricolor (tricolored blackbird)
KEGG pathway atrc04148
Class: Cellular Processes > Transport and catabolism
